Starch and sucrose metabolism in Paenibacillus alvei DSM 29
Subsystem of AGORA2 Paenibacillus alvei DSM 29, a genome-scale metabolic model of Paenibacillus alvei DSM 29, version 2.01. It holds 18 reactions and 17 genes.
Reactions are grouped by the subsystem they have in other AGORA2 strains.

1. Alpha-Amylase, Extracellular (Strch1 -> Strch2)
   8 H2O + starch, structure 1 (1,6-{7[1,4-Glc], 4[1,4-Glc]}) -> 8 D-glucose + starch, structure 2 (1,6-{2[1,4-Glc], [1,4-Glc]})  (extracellular)

2. Oligo-1, 6-Glucosidase (Strch2 ->Strch3), Extracellular
   H2O + starch, structure 2 (1,6-{2[1,4-Glc], [1,4-Glc]}) -> D-glucose + Maltose  (extracellular)

3. 1,4-beta-D-Glucan glucohydrolase, EC 3.2.1.21
   cellobiose + H2O -> 2 D-glucose  (cytoplasm)
   Genes: g.25496.CDS.6343 or g.25496.CDS.4906 or g.25496.CDS.4671 or g.25496.CDS.4764 or g.25496.CDS.2171

4. beta-glucosidase (methyl-alpha-D-glucoside), EC 3.2.1.21
   H2O + alpha-Methyl-D-glucoside <-> D-glucose + methanol  (cytoplasm)
   Genes: g.25496.CDS.4764 or g.25496.CDS.2171 or g.25496.CDS.4671 or g.25496.CDS.6343 or g.25496.CDS.4906

5. beta-glucosidase, EC 3.2.1.21
   H2O + beta-Methylglucoside <-> D-glucose + methanol  (cytoplasm)
   Genes: g.25496.CDS.4764 or g.25496.CDS.2171 or g.25496.CDS.6343 or g.25496.CDS.4906 or g.25496.CDS.4671

6. Maltodextrin glucosidase (dextrin), EC 3.2.1.20
   Dextrin + 5 H2O -> 6 D-glucose  (cytoplasm)
   Genes: g.25496.CDS.1612

7. 3 phospho D glyceroyl phosphate alpha D glucose 1 phosphate 6 phosphotransferase
   3-Phospho-D-glyceroyl phosphate + D-Glucose 1-phosphate <-> 3-Phospho-D-glycerate + Alpha-D-Glucose 1,6-bisphosphate  (cytoplasm)
   Genes: g.25496.CDS.2323

8. Glucose-1-phosphate cytidylyltransferase (EC 2.7.7.33)
   CTP + D-Glucose 1-phosphate + H+ <-> CDPglucose + Diphosphate  (cytoplasm)
   Genes: g.25496.CDS.635

9. Isomaltose 6-alpha-D-glucanohydrolase, EC 3.2.1.10
   H2O + Isomaltose, Brachiose -> 2 D-glucose  (cytoplasm)
   Genes: g.25496.CDS.1612

10. Maltodextrin glucosidase (maltoheptaose), EC 3.2.1.1
   H2O + maltoheptaose -> D-glucose + Maltohexaose  (cytoplasm)
   Genes: g.25496.CDS.1612

11. Maltodextrin glucosidase (maltohexaose), EC 3.2.1.1
   H2O + Maltohexaose -> D-glucose + maltopentaose  (cytoplasm)
   Genes: g.25496.CDS.1612

12. Maltodextrin glucosidase (maltopentaose), EC 3.2.1.1
   H2O + maltopentaose -> D-glucose + Maltotetraose  (cytoplasm)
   Genes: g.25496.CDS.1612

13. Maltodextrin glucosidase (maltotetraose), EC 3.2.1.1
   H2O + Maltotetraose -> D-glucose + maltotriose  (cytoplasm)
   Genes: g.25496.CDS.1612

14. Maltodextrin Glucosidase (Maltotriose), EC 3.2.1.20
   H2O + maltotriose -> D-glucose + Maltose  (cytoplasm)
   Genes: g.25496.CDS.1612

15. Alpha-Glucosidase, EC 3.2.1.20
   H2O + Maltose -> 2 D-glucose  (cytoplasm)
   Genes: g.25496.CDS.1612 or g.25496.CDS.1100 or g.25496.CDS.1238 or g.25496.CDS.1869 or g.25496.CDS.1584

16. maltose O-acetyltransferase, EC 2.3.1.79
   Acetyl-CoA + Maltose <-> Acetyl-maltose + CoA  (cytoplasm)
   Genes: g.25496.CDS.1309 or g.25496.CDS.4256

17. trehalose-6-phosphate hydrolase, EC 3.2.1.93
   H2O + alpha,alpha-Trehalose 6-phosphate -> D-Glucose 6-phosphate + D-glucose  (cytoplasm)
   Genes: g.25496.CDS.876 or g.25496.CDS.510

18. Alpha, Alpha-Trehalase, EC 3.2.1.28
   H2O + Trehalose -> 2 D-glucose  (cytoplasm)
   Genes: g.25496.CDS.5838